A KEGG organism pathway
Organism: Aeribacillus composti (Prokaryotes > Bacteria > Bacilli > Aeribacillus)
Derived from the reference map by orthology, which does not show that the pathway is active here.

Reaction sequence 1 (genes listed for only part of it):
Step 1: L-Leucine <=> 4-Methyl-2-oxopentanoate. L-Leucine + 2-Oxoglutarate <=> 4-Methyl-2-oxopentanoate + L-Glutamate (R01090, EC 2.6.1.42). Catalysed by branched-chain amino acid aminotransferase: RI196_01850.
Step 2: 4-Methyl-2-oxopentanoate + Enzyme N6-(lipoyl)lysine => [Dihydrolipoyllysine-residue (2-methylpropanoyl)transferase] S-(3-methylbutanoyl)dihydrolipoyllysine. 4-Methyl-2-oxopentanoate + Thiamin diphosphate <=> 3-Methyl-1-hydroxybutyl-ThPP + CO2 (R07601, EC 1.2.4.4). Catalysed by 2-oxoisovalerate dehydrogenase E1 component subunit alpha: RI196_12350; 2-oxoisovalerate dehydrogenase E1 component subunit beta: RI196_12345. Then: 3-Methyl-1-hydroxybutyl-ThPP + Enzyme N6-(lipoyl)lysine <=> [Dihydrolipoyllysine-residue (2-methylpropanoyl)transferase] S-(3-methylbutanoyl)dihydrolipoyllysine + Thiamin diphosphate (R07602, EC 1.2.4.4). Catalysed by 2-oxoisovalerate dehydrogenase E1 component subunit alpha: RI196_12350; 2-oxoisovalerate dehydrogenase E1 component subunit beta: RI196_12345.
Step 3: [Dihydrolipoyllysine-residue (2-methylpropanoyl)transferase] S-(3-methylbutanoyl)dihydrolipoyllysine => 3-Methylbutanoyl-CoA + Enzyme N6-(dihydrolipoyl)lysine. 3-Methylbutanoyl-CoA + Enzyme N6-(dihydrolipoyl)lysine <=> CoA + [Dihydrolipoyllysine-residue (2-methylpropanoyl)transferase] S-(3-methylbutanoyl)dihydrolipoyllysine (R04097, EC 2.3.1.168). Catalysed by 2-oxoisovalerate dehydrogenase E2 component (dihydrolipoyl transacylase): RI196_12340.
Step 4: Enzyme N6-(dihydrolipoyl)lysine => Enzyme N6-(lipoyl)lysine. Enzyme N6-(dihydrolipoyl)lysine + NAD+ <=> Enzyme N6-(lipoyl)lysine + NADH + H+ (R07618, EC 1.8.1.4). Catalysed by dihydrolipoyl dehydrogenase: lpdA (RI196_12355), lpdA (RI196_02560), lpdA (RI196_08050).
Step 5: From the product of step 3: 3-Methylbutanoyl-CoA => 3-Methylcrotonyl-CoA. 3-Methylbutanoyl-CoA + FAD <=> 3-Methylcrotonyl-CoA + FADH2 (R04095, EC 1.3.8.7). Catalysed by acyl-CoA dehydrogenase: RI196_07410.
Step 6: 3-Methylcrotonyl-CoA => 3-Methylglutaconyl-CoA. Reaction R04138. No gene is listed for this step.
Step 7: 3-Methylglutaconyl-CoA <=> (S)-3-Hydroxy-3-methylglutaryl-CoA. Reaction R02085. No gene is listed for this step.
Step 8: (S)-3-Hydroxy-3-methylglutaryl-CoA => Acetoacetate. (S)-3-Hydroxy-3-methylglutaryl-CoA <=> Acetyl-CoA + Acetoacetate (R01360, EC 4.1.3.4). Catalysed by hydroxymethylglutaryl-CoA lyase: RI196_01700, RI196_09165.

Further reactions:
  3-Methyl-2-oxobutanoic acid + Thiamin diphosphate => 2-Methyl-1-hydroxypropyl-ThPP. 3-Methyl-2-oxobutanoic acid + Thiamin diphosphate <=> 2-Methyl-1-hydroxypropyl-ThPP + CO2 (R07599, EC 1.2.4.4). Catalysed by 2-oxoisovalerate dehydrogenase E1 component subunit alpha: RI196_12350; 2-oxoisovalerate dehydrogenase E1 component subunit beta: RI196_12345.
  2-Methyl-1-hydroxypropyl-ThPP + Enzyme N6-(lipoyl)lysine <=> [Dihydrolipoyllysine-residue (2-methylpropanoyl)transferase] S-(2-methylpropanoyl)dihydrolipoyllysine + Thiamin diphosphate (R07600, EC 1.2.4.4). Catalysed by 2-oxoisovalerate dehydrogenase E1 component subunit alpha: RI196_12350; 2-oxoisovalerate dehydrogenase E1 component subunit beta: RI196_12345.
  (S)-3-Methyl-2-oxopentanoic acid + Thiamin diphosphate => 2-Methyl-1-hydroxybutyl-ThPP. (S)-3-Methyl-2-oxopentanoic acid + Thiamin diphosphate <=> 2-Methyl-1-hydroxybutyl-ThPP + CO2 (R07603, EC 1.2.4.4). Catalysed by 2-oxoisovalerate dehydrogenase E1 component subunit alpha: RI196_12350; 2-oxoisovalerate dehydrogenase E1 component subunit beta: RI196_12345.
  Enzyme N6-(lipoyl)lysine + 2-Methyl-1-hydroxybutyl-ThPP => [Dihydrolipoyllysine-residue (2-methylpropanoyl)transferase] S-(2-methylbutanoyl)dihydrolipoyllysine + Thiamin diphosphate. 2-Methyl-1-hydroxybutyl-ThPP + Enzyme N6-(lipoyl)lysine <=> [Dihydrolipoyllysine-residue (2-methylpropanoyl)transferase] S-(2-methylbutanoyl)dihydrolipoyllysine + Thiamin diphosphate (R07604, EC 1.2.4.4). Catalysed by 2-oxoisovalerate dehydrogenase E1 component subunit alpha: RI196_12350; 2-oxoisovalerate dehydrogenase E1 component subunit beta: RI196_12345.
  [Dihydrolipoyllysine-residue (2-methylpropanoyl)transferase] S-(2-methylbutanoyl)dihydrolipoyllysine => (S)-2-Methylbutanoyl-CoA + Enzyme N6-(dihydrolipoyl)lysine. (S)-2-Methylbutanoyl-CoA + Enzyme N6-(dihydrolipoyl)lysine <=> CoA + [Dihydrolipoyllysine-residue (2-methylpropanoyl)transferase] S-(2-methylbutanoyl)dihydrolipoyllysine (R03174, EC 2.3.1.168). Catalysed by 2-oxoisovalerate dehydrogenase E2 component (dihydrolipoyl transacylase): RI196_12340.
  (S)-2-Methylbutanoyl-CoA => 2-Methylbut-2-enoyl-CoA. (S)-2-Methylbutanoyl-CoA + Acceptor <=> 2-Methylbut-2-enoyl-CoA + Reduced acceptor (R03172, EC 1.3.8.7). Catalysed by acyl-CoA dehydrogenase: RI196_07410.
  2-Methylacetoacetyl-CoA => Propanoyl-CoA + Acetyl-CoA. Propanoyl-CoA + Acetyl-CoA <=> CoA + 2-Methylacetoacetyl-CoA (R00927, EC 2.3.1.16). Catalysed by acetyl-CoA acyltransferase: RI196_04225.
  Acetyl-CoA <=> Acetoacetyl-CoA. 2 Acetyl-CoA <=> CoA + Acetoacetyl-CoA (R00238, EC 2.3.1.16, 2.3.1.9). Catalysed by acetyl-CoA C-acetyltransferase: RI196_14685, RI196_03140, RI196_07405, RI196_07430; acetyl-CoA acyltransferase: RI196_04225.
  [Dihydrolipoyllysine-residue (2-methylpropanoyl)transferase] S-(2-methylpropanoyl)dihydrolipoyllysine => 2-Methylpropanoyl-CoA + Enzyme N6-(dihydrolipoyl)lysine. 2-Methylpropanoyl-CoA + Enzyme N6-(dihydrolipoyl)lysine <=> CoA + [Dihydrolipoyllysine-residue (2-methylpropanoyl)transferase] S-(2-methylpropanoyl)dihydrolipoyllysine (R02662, EC 2.3.1.168). Catalysed by 2-oxoisovalerate dehydrogenase E2 component (dihydrolipoyl transacylase): RI196_12340.
  2-Methylpropanoyl-CoA => 2-Methylprop-2-enoyl-CoA. 2-Methylpropanoyl-CoA + Acceptor <=> 2-Methylprop-2-enoyl-CoA + Reduced acceptor (R02661, EC 1.3.8.7). Catalysed by acyl-CoA dehydrogenase: RI196_07410.
  (S)-3-Hydroxyisobutyrate <=> (S)-Methylmalonate semialdehyde. (S)-3-Hydroxyisobutyrate + NAD+ <=> (S)-Methylmalonate semialdehyde + NADH + H+ (R05066, EC 1.1.1.31). Catalysed by 3-hydroxyisobutyrate dehydrogenase: RI196_07100.
  (S)-Methylmalonate semialdehyde => Methylmalonate. (S)-Methylmalonate semialdehyde + NAD+ + H2O <=> Methylmalonate + NADH + H+ (R03869, EC 1.2.1.3). Catalysed by aldehyde dehydrogenase (NAD+): RI196_14795, RI196_08415, RI196_08625, RI196_09750.
  Acetoacetate <=> Acetoacetyl-CoA. Succinyl-CoA + Acetoacetate <=> Succinate + Acetoacetyl-CoA (R00410, EC 2.8.3.5). Catalysed by 3-oxoacid CoA-transferase subunit A: RI196_03150; 3-oxoacid CoA-transferase subunit B: RI196_03145.
  L-Valine <=> 3-Methyl-2-oxobutanoic acid. L-Valine + 2-Oxoglutarate <=> 3-Methyl-2-oxobutanoic acid + L-Glutamate (R01214, EC 2.6.1.42). Catalysed by branched-chain amino acid aminotransferase: RI196_01850.
  2-Methyl-3-oxopropanoate => Propanoyl-CoA. 2-Methyl-3-oxopropanoate + CoA + NAD+ <=> Propanoyl-CoA + CO2 + NADH + H+ (R00922, EC 1.2.1.27). Catalysed by malonate-semialdehyde dehydrogenase (acetylating) / methylmalonate-semialdehyde dehydrogenase: iolA (RI196_02190).
  L-Isoleucine <=> (S)-3-Methyl-2-oxopentanoic acid. L-Isoleucine + 2-Oxoglutarate <=> (S)-3-Methyl-2-oxopentanoic acid + L-Glutamate (R02199, EC 2.6.1.42). Catalysed by branched-chain amino acid aminotransferase: RI196_01850.
  L-3-Aminoisobutanoate <=> (S)-Methylmalonate semialdehyde. L-3-Aminoisobutanoate + 2-Oxoglutarate <=> (S)-Methylmalonate semialdehyde + L-Glutamate (R04188, EC 2.6.1.22). Catalysed by 4-aminobutyrate aminotransferase / (S)-3-amino-2-methylpropionate transaminase / 5-aminovalerate transaminase: gabT (RI196_17130).

Name of this pathway: Valine, leucine and isoleucine degradation - Aeribacillus composti
KEGG pathway acop00280
Class: Metabolism > Amino acid metabolism
